# protein > synthesis > ribosomal protein > prokaryotic > chloroplast > 50S subunit > L22

Organism: Chlamydomonas reinhardtii
Source: MapMan bin assignment (MapMan 3, JGI v5.5)

Genes assigned to this bin (1):
- CHLRE_13g580850v5 (uncharacterized protein)

Identifier: 29.2.1.1.1.2.22
Parent bin: protein > synthesis > ribosomal protein > prokaryotic > chloroplast > 50S subunit
